Pathway: Polyketide sugar unit biosynthesis - Treponema peruense
KEGG pathway tper00523
Organism: Treponema peruense (Prokaryotes > Bacteria > Spirochaetota > Treponema)
Projected from a reference pathway through KEGG orthologs, so not all of it need apply to this organism.
Class: Metabolism > Metabolism of terpenoids and polyketides

dTDP-L-Rha biosynthesis, Glc-1P => dTDP-L-Rha (module M00793, complete in this genome):
(1) D-Glucose 1-phosphate => dTDP-glucose. dTTP + D-Glucose 1-phosphate <=> Diphosphate + dTDP-glucose (R02328, EC 2.7.7.24). Catalysed by glucose-1-phosphate thymidylyltransferase: rfbA (IWA51_06575).
(2) dTDP-glucose => dTDP-4-oxo-6-deoxy-D-glucose. dTDP-glucose <=> dTDP-4-oxo-6-deoxy-D-glucose + H2O (R06513, EC 4.2.1.46). Catalysed by dTDP-glucose 4,6-dehydratase: rfbB (IWA51_06590).
(3) dTDP-4-oxo-6-deoxy-D-glucose <=> dTDP-4-dehydro-beta-L-rhamnose (R06514, EC 5.1.3.13). Catalysed by dTDP-4-dehydrorhamnose 3,5-epimerase: rfbC (IWA51_06580).
(4) dTDP-4-dehydro-beta-L-rhamnose => dTDP-L-rhamnose. dTDP-L-rhamnose + NADP+ <=> dTDP-4-dehydro-beta-L-rhamnose + NADPH + H+ (R02777, EC 1.1.1.133). Catalysed by dTDP-4-dehydrorhamnose reductase: rfbD (IWA51_06585).

Modules complete in this genome:
  dTDP-L-Rha biosynthesis, Glc-1P => dTDP-L-Rha (M00793)
